Pathway: Benzoate degradation - Flavobacterium okayamense
KEGG pathway fok00362
Organism: Flavobacterium okayamense (Prokaryotes > Bacteria > Bacteroidota > Flavobacterium)
Projected from a reference pathway through KEGG orthologs, so not all of it need apply to this organism.
Only part of this genome's gene assignments is listed here.
Class: Metabolism > Xenobiotics biodegradation and metabolism

Reactions:
  3-Oxoadipyl-CoA => Succinyl-CoA + Acetyl-CoA. Succinyl-CoA + Acetyl-CoA <=> CoA + 3-Oxoadipyl-CoA (R00829, EC 2.3.1.16). Catalysed by acetyl-CoA acyltransferase: KK2020170_21660.
  3-Oxopimeloyl-CoA => Glutaryl-CoA. 3-Oxopimeloyl-CoA + CoA <=> Glutaryl-CoA + Acetyl-CoA (R05586, EC 2.3.1.16). Catalysed by acetyl-CoA acyltransferase: KK2020170_21660.
  Glutaryl-CoA => Crotonoyl-CoA. Glutaryl-CoA + Electron-transferring flavoprotein <=> Crotonoyl-CoA + Reduced electron-transferring flavoprotein + CO2 (R02488, EC 1.3.8.6). Catalysed by glutaryl-CoA dehydrogenase: gcdH (KK2020170_09350).
  Acetoacetyl-CoA => Acetyl-CoA. 2 Acetyl-CoA <=> CoA + Acetoacetyl-CoA (R00238, EC 2.3.1.16). Catalysed by acetyl-CoA acyltransferase: KK2020170_21660.
